Organism: Brassica napus
Source: MapMan bin assignment (PLAZA 5.0)

Genes assigned to this bin (3):
- C09p74420
- A10p33510
- C02p00370

MapMan bin: Coenzyme metabolism > coenzyme A biosynthesis > phosphopantothenoylcysteine synthetase
Identifier: 7.4.3
Parent bin: Coenzyme metabolism > coenzyme A biosynthesis
